Gut microbiome atlas model msp_1216, a genome-scale metabolic model of unclassified Ruminococcaceae (metagenomic species pangenome msp_1216): subsystems with one or two reactions
The model file names no subsystems; reactions are grouped by the subsystem or pathway that their identifiers have in BiGG, VMH, KEGG or MetaCyc, so a group may be only a fragment of its pathway.

(aminomethyl)phosphonate degradation
- H2O + PPi => 2 Phosphate + 2 H+ in the cytosol. Pyrophosphate phosphohydrolase (EC 3.6.1.1), no gene assigned.

pyruvate fermentation to acetate and lactate I
- NAD + CoA + Pyruvate => NADH + CO2 + Acetyl-CoA in the cytosol. pyruvate:NAD+ 2-oxidoreductase (CoA-acetylating) (EC 1.2.4.1, 1.8.1.4, 2.3.1.12, 1.2.1.51), no gene assigned.

superoxide radicals degradation
- 2 O2- => O2 + H2O2 in the cytosol. Superoxide:superoxide oxidoreductase (EC 1.15.1.1), no gene assigned.

superpathway of chorismate metabolism
- H2O + GTP => Formate + H+ + 7,8-Dihydroneopterin 3'-triphosphate in the cytosol. GTP 7,8-8,9-dihydrolase (EC 3.5.4.16), no gene assigned.

Lysine degradation
- L-Lysine + H+ => CO2 + Cadaverine in the cytosol. L-Lysine carboxy-lyase (EC 4.1.1.18), no gene assigned.
- Glycine + 4-Trimethylammoniobutanal <=> 3-Hydroxy-N6,N6,N6-trimethyl-L-lysine in the cytosol. 5,10-Methylenetetrahydrofolate:glycine hydroxymethyltransferase (EC 2.1.2.1, 4.1.2.-), no gene assigned.

Glutathione metabolism
- H2O + GSH <=> L-Glutamate + Cys-Gly in the cytosol. glutathione hydralase (periplasmic) (EC 2.3.2.2, 3.4.11.4), no gene assigned.
- H2O + Cys-Gly <=> Glycine + L-Cysteine in the cytosol. membrane alanyl aminopeptidase (EC 3.4.11.2, 3.4.11.1, 3.4.11.23, 3.4.13.3), no gene assigned.

S-methyl-5-thio-alpha-D-ribose 1-phosphate degradation II
- MTTL + O-Acetyl-L-homoserine => Acetate + L-Methionine + H+ in the cytosol. O-Acetyl-L-homoserine acetate-lyase (adding methanethiol) (EC 2.5.1.49, 4.2.99.10), no gene assigned.

Tryptophan metabolism
- O2 + L-Tryptophan => H2O + CO2 + Indole-3-acetamide in the cytosol. L-Tryptophan:oxygen 2-oxidoreductase(decarboxylating) (EC 1.13.12.3), no gene assigned.

Ubiquinone and other terpenoid-quinone biosynthesis
- 2-Oxoglutarate + L-Tyrosine <=> L-Glutamate + p-hydroxyphenylpyruvate in the cytosol. L-Tyrosine:2-oxoglutarate aminotransferase (EC 2.6.1.1, 2.6.1.1, 2.6.1.9, 2.6.1.5, 2.6.1.57, 2.6.1.9), no gene assigned.

choline-O-sulfate degradation
- H2O + Choline sulfate => Sulfate + H+ + Choline in the cytosol. Choline sulfate sulfohydrolase (EC 3.1.6.6), no gene assigned.

Carbon fixation in photosynthetic organisms
- D-fructose-6-phosphate + Glyceraldehyde3-phosphate <=> D-Xylulose5-phosphate + D-Erythrose4-phosphate in the cytosol. D-Fructose 6-phosphate:D-glyceraldehyde-3-phosphate glycolaldehyde (EC 2.2.1.1), no gene assigned.
- Sedoheptulose 1,7-bisphosphate <=> Glycerone-phosphate + D-Erythrose4-phosphate in the cytosol. Sedoheptulose 1,7-bisphosphate D-glyceraldehyde-3-phosphate-lyase (EC 4.1.2.13), no gene assigned.

Biotin metabolism
- PPi + Biotinyl-5-AMP => ATP + H+ + BIOT in the cytosol. Biotin:CoA ligase (AMP-forming) (EC 6.2.1.11, 6.3.4.9, 6.3.4.10, 6.3.4.11, 6.3.4.15), no gene assigned.
- Biotinyl-5-AMP + Apo-[carboxylase] => AMP + Holo-[carboxylase] in the cytosol. Biotinyl-5'-AMP:apo-[carboxylase] ligase (AMP-forming) (EC 6.3.4.9, 6.3.4.10, 6.3.4.11, 6.3.4.15), no gene assigned.

Fatty acid elongation
- CoA + 3-Oxohexanoyl-CoA => Acetyl-CoA + Butyryl-CoA in the cytosol. Acetyl-CoA:acetyl-CoA C-acetyltransferase (EC 2.3.1.9, 2.3.1.16), no gene assigned.

superpathway of (Kdo)2-lipid A biosynthesis
- D-Arabinose5-phosphate <=> D-Ribulose5-phosphate in the cytosol. D-Arabinose-5-phosphate ketol-isomerase (EC 5.3.1.13), no gene assigned.

succinoglycan biosynthesis
- UDP-galactose + Undecaprenylphosphate <=> UMP + alpha-D-Galactosyl-diphosphoundecaprenol in the cytosol. UDP galactose:undecaprenyl-phosphate galactose phosphotransferase (EC 2.7.8.6), no gene assigned.

D-arabinose degradation II
- D-Arabinose <=> D-Ribulose in the cytosol. D-Arabinose ketol-isomerase (EC 5.3.1.3), no gene assigned.

L-idonate degradation
- NADH + H+ + 5-Dehydrogluconate => NAD + GLCN in the cytosol. D-Gluconate:NAD+ 5-oxidoreductase (EC 1.1.1.69), no gene assigned.
- NADPH + H+ + 5-Dehydrogluconate => NADP + GLCN in the cytosol. D-Gluconate:NADP+ 5-oxidoreductase (EC 1.1.1.69), no gene assigned.

sedoheptulose bisphosphate bypass
- ATP + Sedoheptulose7-phosphate => ADP + Sedoheptulose 1,7-bisphosphate in the cytosol. ATP:Sedoheptulose 7-phosphate 1-phosphotransferase (EC 2.7.1.11), no gene assigned.

Retinol metabolism
- NADH + H+ + Retinal => NAD + Retinol in the cytosol. Retinol:NAD+ oxidoreductase (EC 1.1.1.105, 1.1.1.1), no gene assigned.

L-lysine biosynthesis I
- Pyruvate + L-Aspartate4-semialdehyde => 2 H2O + H+ + Dihydrodipicolinate in the cytosol. L-Aspartate-4-semialdehyde hydro-lyase (adding pyruvate and (EC 4.2.1.52), no gene assigned.

Cyanoamino acid metabolism
- H2O + (R)-Amygdalin => D-Glucose + (R)-Prunasin in the cytosol. amygdalin beta-glucosidase (EC 3.2.1.117), no gene assigned.
- H2O + (R)-Prunasin => D-Glucose + Mandelonitrile in the cytosol. (R)-Prunasin beta-D-glucohydrolase (EC 3.2.1.118), no gene assigned.

Phosphonate and phosphinate metabolism
- CTP + H+ + 2-Trimethylaminoethylphosphonate <=> PPi + CMP-2-trimethylaminoethylphosphonate in the cytosol. CTP:choline-phosphate cytidylyltransferase (EC 2.7.7.15), no gene assigned.
- Pyruvate + Ciliatine <=> L-Alanine + Phosphonoacetaldehyde in the cytosol. (2-Aminoethyl)phosphonate:pyruvate aminotransferase (EC 2.6.1.37), no gene assigned.

glycocholate metabolism (bacteria)
- NADH + H+ + 3alpha,12alpha-Dihydroxy-7-oxo-5beta-cholanate => NAD + Cholate in the cytosol. 3alpha,7alpha,12alpha-Trihydroxy-5beta-cholanate:NAD+ (EC 1.1.1.159), no gene assigned.

Benzoate degradation
- H+ + 4-Carboxymuconolactone <=> CO2 + 3-oxoadipate-enol-lactone in the cytosol. 4-Carboxymuconolactone carboxy-lyase (EC 4.1.1.44), no gene assigned.
- NADH + H+ + 2-Oxocyclohexane-1-carbonyl-CoA => NAD + 2-Hydroxycyclohexane-1-carboxyl-CoA in the cytosol. rxn03864 (EC 1.1.1.-), no gene assigned.

superpathway of seleno-compound metabolism
- O-Acetyl-L-serine + Selenide <=> Acetate + H+ + Selenocysteine in the cytosol. O3-Acetyl-L-serine acetate-lyase (adding hydrogen sulfide) (EC 2.5.1.47), no gene assigned.

Steroid hormone biosynthesis
- H2O + Estrone 3-sulfate => Sulfate + H+ + Estrone in the cytosol. Estrone 3-sulfate sulfohydrolase (EC 3.1.6.1), no gene assigned.

Aminobenzoate degradation
- 2 NADH + O2 + 2 H+ + Anthranilyl-CoA => H2O + 2 NAD + 2-Amino-5-oxo-cyclohex-1-enecarboxy-CoA in the cytosol. anthranilyl-CoA,NADH:oxygen oxidoreductase (de-aromatizing) (EC 1.14.13.40), no gene assigned.
- 2 NADPH + O2 + 2 H+ + Anthranilyl-CoA => H2O + 2 NADP + 2-Amino-5-oxo-cyclohex-1-enecarboxy-CoA in the cytosol. anthranilyl-CoA,NADH:oxygen oxidoreductase (de-aromatizing) (EC 1.14.13.40), no gene assigned.

D-Arginine and D-ornithine metabolism
- H2O + NADP + 2,4-Diaminopentanoate <=> NADPH + NH3 + H+ + 2-Amino-4-oxopentanoate in the cytosol. D-threo-2,4-diaminopentanoate:NADP+ oxidoreductase(phosphorylating) (EC 1.2.1.12, 1.4.1.12), no gene assigned.

Selenocompound metabolism
- H2O + Selenomethionine <=> NH3 + 2-Oxobutyrate + Methaneselenol in the cytosol. Selenomethionine methanethiol-lyase (deaminating) (EC 4.4.1.11), no gene assigned.
- H2O + Selenocystathionine => NH3 + Pyruvate + Selenohomocysteine in the cytosol. Selenocystathionine L-homocysteine-lyase (deaminating) (EC 4.4.1.8), no gene assigned.

lactose degradation II
- H2O + 3-Ketolactose => beta-D-Glucose + 3-Keto-beta-D-galactose in the cytosol. 3-Ketolactose galactohydrolase (EC 3.2.1.23), no gene assigned.

Tyrosine metabolism
- NADH + H+ + 3,4-Dihydroxymandelaldehyde => NAD + 3,4-Dihydroxyphenylethyleneglycol in the cytosol. 3,4-Dihydroxyphenylethyleneglycol:NAD+ oxidoreductase (EC 1.1.1.1), no gene assigned.

Phenylpropanoid biosynthesis
- H2O + beta-D-Glucosyl-2-coumarinate => D-Glucose + 2-Coumarinate in the cytosol. beta-D-Glucosyl-2-coumarinate glucohydrolase (EC 3.2.1.21), no gene assigned.

Chlorocyclohexane and chlorobenzene degradation
- H2O + Chloroacetic acid <=> H+ + Cl- + Glycolate in the cytosol. Chloroacetic acid halidohydrolase (EC 3.8.1.2, 3.8.1.3), no gene assigned.

Butirosin and neomycin biosynthesis
- NADH + FMN + H+ => NAD + FMNH2 in the cytosol. FMNH2:NAD+ oxidoreductase (EC 1.5.1.29), no gene assigned.
- NADPH + FMN + H+ => NADP + FMNH2 in the cytosol. FMNH2:NADP+ oxidoreductase (EC 1.5.1.29), no gene assigned.

Biosynthesis of ansamycins
- ribose-5-phosphate + Aminofructose 6-phosphate => Sedoheptulose7-phosphate + Iminoerythrose 4-phosphate in the cytosol. sedoheptulose-7-phosphate:D-glyceraldehyde-3-phosphate (EC 2.2.1.1), no gene assigned.

Naphthalene degradation
- NADH + H+ + 1-Naphthaldehyde => NAD + 1-Naphthalenemethanol in the cytosol. alcohol:NAD+ oxidoreductase (EC 1.1.1.1), no gene assigned.
- NADH + H+ + 2-Naphthaldehyde => NAD + (2-Naphthyl)methanol in the cytosol. alcohol:NAD+ oxidoreductase (EC 1.1.1.1), no gene assigned.

Metabolism of xenobiotics by cytochrome P450
- NADP + 1,2-Dihydronaphthalene-1,2-diol => NADPH + H+ + 1,2-Naphthalenediol in the cytosol. 1,2-Dihydronaphthalene-1,2-diol dehydrogenase (EC 1.3.1.20), no gene assigned.

long-chain fatty acid activation
- ATP + CoA + H+ + Myristic acid => PPi + AMP + Myristoyl-CoA in the cytosol. fatty-acid--CoA ligase (tetradecanoate) (EC 6.2.1.3), no gene assigned.

N-Glycan biosynthesis
- GDP-mannose + Dolichyl phosphate <=> GDP + Dolichyl phosphate D-mannose in the cytosol. GDPmannose:dolichyl-phosphate O-beta-D-mannosyltransferase (EC 2.4.1.83), no gene assigned.

S-adenosyl-L-methionine cycle I
- S-Ribosylhomocysteine => Homocysteine + 4-5-dihydroxy-2-3-pentanedione in the cytosol. S-(5-deoxy-D-ribos-5-yl)-L-homocysteine homocysteine-lyase (EC 4.4.1.21), no gene assigned.

Ether lipid metabolism
- NADPH + H+ + O-Alkylglycerone phosphate => NADP + 1-Alkyl-sn-glycero-3-phosphate in the cytosol. rxn06663 (EC 1.1.1.101), no gene assigned.
- Acyl-CoA + 1-Alkyl-sn-glycero-3-phosphate => CoA + 2-Acyl-1-alkyl-sn-glycero-3-phosphate in the cytosol. Acetyl-CoA:1-alkyl-sn-glycero-3-phosphate 2-O-acetyltransferase (EC 2.3.1.51), no gene assigned.

Glycosphingolipid biosynthesis - ganglio series
- H2O + GM2 => N-Acetyl-D-chondrosamine + GM3 in the cytosol. N-Acetyl-D-galactosaminyl-(N-acetylneuraminyl)-D-galactosyl-D- (EC 3.2.1.52), no gene assigned.

UREA CYCLE
- 2 ATP + NH3 + H2CO3 => 2 ADP + Phosphate + H+ + Carbamoylphosphate in the cytosol. rxn07456 (EC 6.3.5.5), no gene assigned.

vancomycin resistance I
- H2O + Ala-Ala <=> 2 D-Alanine in the cytosol. D-Ala-D-Ala dipeptidase (EC 3.4.13.22, 3.4.17.14), no gene assigned.

Ascorbate and aldarate metabolism
- H2O + L-Galactose 1-phosphate => Phosphate + H+ + L-Galactose in the cytosol. rxn07489 (EC 3.1.3.-), no gene assigned.

Biosynthesis of unsaturated fatty acids
- NADPH + H+ + 3-Oxostearoyl-CoA => NADP + 3-Hydroxystearoyl-CoA in the cytosol. rxn07573 (EC 1.1.1.-), no gene assigned.

superpathway of cytosolic glycolysis (plants), pyruvate dehydrogenase and TCA cycle
- NAD + CoA + 2-Oxoglutarate => NADH + CO2 + Succinyl-CoA in the cytosol. 2-Oxogluterate dehydrogenase (EC 1.2.4.2, 1.8.1.4, 2.3.1.61), no gene assigned.

superpathway of branched chain amino acid biosynthesis
- NADPH + H+ + 2-Aceto-2-hydroxybutanoate => NADP + 2,3-Dihydroxy-3-methylvalerate in the cytosol. ketol-acid reductoisomerase (2-Acetolactate) (EC 1.1.1.86), no gene assigned.

Xylene degradation
- NAD + CoA + Propanal => NADH + H+ + Propionyl-CoA in the cytosol. methylmalonate-semialdehyde dehydrogenase (propanol) (EC 1.2.1.27), no gene assigned.

superpathway of phospholipid biosynthesis I (bacteria)
- Glycerol-3-phosphate + strcoa => CoA + 1-octadecanoyl-sn-glycerol 3-phosphate in the cytosol. stearoyl-glycerol-3-phosphate O-acyltransferase (EC 2.3.1.15), no gene assigned.

Flavone and flavonol biosynthesis
- H2O + Luteolin 7-O-[beta-D-glucuronosyl-(1->2)-beta-D-glucuronide]-4'-O-beta-D- glucuronide => Glucuronate + Luteolin 7-O-beta-D-diglucuronide in the cytosol. beta-D-glucuronoside glucuronosohydrolase (EC 3.2.1.31), no gene assigned.

sulfide oxidation III (persulfide dioxygenase)
- H2O + O2 + S-Sulfanylglutathione => GSH + Sulfite in the cytosol. S-sulfanylglutathione:oxygen oxidoreductase (EC 1.13.11.18), no gene assigned.

Chloroalkane and chloroalkene degradation
- NAD + trans-3-Chloro-2-propene-1-ol <=> NADH + H+ + 3-Chloroallyl aldehyde in the cytosol. trans-3-Chloro-2-propene-1-ol:NAD+ oxidoreductase (EC 1.1.1.1), no gene assigned.
- NAD + cis-3-Chloro-2-propene-1-ol <=> NADH + H+ + cis-3-Chloroallyl aldehyde in the cytosol. cis-3-Chloro-2-propene-1-ol:NAD+ oxidoreductase (EC 1.1.1.1), no gene assigned.

ATP biosynthesis
- ADP [cytosol] + Phosphate [cytosol] + 4 H+ [extracellularC] => H2O [cytosol] + ATP [cytosol] + 3 H+ [cytosol]. ATP synthase (four protons for one ATP) (periplasm) (EC 3.6.3.14, 7.1.2.2), no gene assigned.

L-leucine degradation I
- ADP + Phosphate + Isovaleryl-CoA => ATP + CoA + Isovaleric acid in the cytosol. 4-Methyl-2-oxopentanoate:NAD+ oxidoreductase (EC 1.2.1.25), no gene assigned.